Pathway: Chlorocyclohexane and chlorobenzene degradation - Acidithiobacillus ferriphilus
KEGG pathway afp00361
Organism: Acidithiobacillus ferriphilus (Prokaryotes > Bacteria > other Pseudomonadota > Acidithiobacillus)
Projected from a reference pathway through KEGG orthologs, so not all of it need apply to this organism.
Class: Metabolism > Xenobiotics biodegradation and metabolism

Reactions
  2,5-Dichloro-carboxymethylenebut-2-en-4-olide => 2,5-Dichloro-4-oxohex-2-enedioate. 2,5-Dichloro-carboxymethylenebut-2-en-4-olide + H2O <=> 2,5-Dichloro-4-oxohex-2-enedioate (R06835, EC 3.1.1.45). Catalysed by carboxymethylenebutenolidase: K1Y48_01045.
  cis-2-Chloro-4-carboxymethylenebut-2-en-1,4-olide => 2-Chloromaleylacetate. cis-2-Chloro-4-carboxymethylenebut-2-en-1,4-olide + H2O <=> 2-Chloromaleylacetate (R05511, EC 3.1.1.45). Catalysed by carboxymethylenebutenolidase: K1Y48_01045.
  trans-4-Carboxymethylenebut-2-en-4-olide => 2-Maleylacetate. trans-4-Carboxymethylenebut-2-en-4-olide + H2O <=> 2-Maleylacetate (R06838, EC 3.1.1.45). Catalysed by carboxymethylenebutenolidase: K1Y48_01045.
  cis-4-Carboxymethylenebut-2-en-4-olide => 2-Maleylacetate. cis-4-Carboxymethylenebut-2-en-4-olide + H2O <=> 2-Maleylacetate (R03893, EC 3.1.1.45). Catalysed by carboxymethylenebutenolidase: K1Y48_01045.
  Protoanemonin => cis-Acetylacrylate. Protoanemonin + H2O <=> cis-Acetylacrylate (R05510, EC 3.1.1.45). Catalysed by carboxymethylenebutenolidase: K1Y48_01045.
  2,3,5-Trichlorodienelactone => 2,3,5-Trichloromaleylacetate. 2,3,5-Trichlorodienelactone + H2O <=> 2,3,5-Trichloromaleylacetate (R09136, EC 3.1.1.45). Catalysed by carboxymethylenebutenolidase: K1Y48_01045.
